Drug metabolism - cytochrome P450 - Nyctereutes procyonoides (raccoon dog)
KEGG pathway npo00982
Organism: Nyctereutes procyonoides (raccoon dog) (Eukaryotes > Animals > Mammals > Carnivora)
Projected from a reference pathway through KEGG orthologs, so not all of it need apply to this organism.
Class: Metabolism > Xenobiotics biodegradation and metabolism

Reactions:
Morphine (BAN) => Morphine-3-glucuronide. Morphine + UDP-glucuronate <=> Morphine-3-glucuronide + UDP (R08262, EC 2.4.1.17). Catalysed by glucuronosyltransferase: 129493696, 129493697, 129493754, 129503300, 129503302, 129503303, 129506279, 129506322, 129523177, 129523178, 129523179, 129523180, 129516185, 129521338.
Morphine (BAN) => Morphine-6-glucuronide. Morphine + UDP-glucuronate <=> Morphine-6-glucuronide + UDP (R08263, EC 2.4.1.17). Catalysed by glucuronosyltransferase: 129493696, 129493697, 129493754, 129503300, 129503302, 129503303, 129506279, 129506322, 129523177, 129523178, 129523179, 129523180, 129516185, 129521338.
Codeine (USP) => Codeine-6-glucuronide. UDP-glucuronate + Codeine <=> UDP + Codeine-6-glucuronide (R08261, EC 2.4.1.17). Catalysed by glucuronosyltransferase: 129493696, 129493697, 129493754, 129503300, 129503302, 129503303, 129506279, 129506322, 129523177, 129523178, 129523179, 129523180, 129516185, 129521338.
Tamoxifen (INN) => Tamoxifen N-oxide. Tamoxifen + Oxygen + NADPH + H+ <=> Tamoxifen N-oxide + NADP+ + H2O (R08266, EC 1.14.13.8). Catalysed by dimethylaniline monooxygenase (N-oxide forming) / hypotaurine monooxygenase: FMO5 (129501478), FMO1 (129508599), 129508954, 129508958, FMO3 (129509115), FMO2 (129509133), 129515160.
Aldophosphamide => 4-Glutathionyl cyclophosphamide. Aldophosphamide + Glutathione <=> 4-Glutathionyl cyclophosphamide + H2O (R08280, EC 2.5.1.18). Catalysed by glutathione S-transferase: 129508063, 129508064, 129508065, 129508066, 129503888, MGST2 (129504376), MGST1 (129505666), 129507715, MGST3 (129515365), GSTO2 (129523112), GSTO1 (129523231), 129517785, GSTM3 (129519079), 129512342, 129512343, 129512344, 129520272, 129513051, 129520772; prostaglandin-H2 D-isomerase / glutathione transferase: HPGDS (129501950); glutathione S-transferase kappa 1: 129504007, GSTK1 (129515902); glutathione S-transferase P: 129507966, 129503208, 129503209, 129520093, 129521167.
Aldophosphamide => Alcophosphamide. Aldophosphamide + NADH + H+ <=> Alcophosphamide + NAD+ (R08281, EC 1.1.1.1). Catalysed by S-(hydroxymethyl)glutathione dehydrogenase / alcohol dehydrogenase: 129507961, 129501406, 129501965; alcohol dehydrogenase 1/7: 129501959; alcohol dehydrogenase 4: 129501966.
Aldophosphamide => Carboxyphosphamide. Aldophosphamide + NAD+ + H2O <=> Carboxyphosphamide + NADH + H+ (R08282, EC 1.2.1.5). Catalysed by aldehyde dehydrogenase (NAD(P)+): 129502882, ALDH3B1 (129503219), ALDH3A1 (129496767).
Aldophosphamide => Carboxyphosphamide. Aldophosphamide + NADP+ + H2O <=> Carboxyphosphamide + NADPH + H+ (R08283, EC 1.2.1.5). Catalysed by aldehyde dehydrogenase (NAD(P)+): 129502882, ALDH3B1, ALDH3A1.
Lidocaine (JP19/USP/INN) => Monoethylglycinexylidide. Lidocaine <=> Monoethylglycinexylidide (R08293, EC 1.14.14.1). Catalysed by cytochrome P450 family 1 subfamily A2: 129506143.
Lidocaine (JP19/USP/INN) => 3-Hydroxylidocaine. Lidocaine + NADPH + Oxygen + H+ <=> 3-Hydroxylidocaine + NADP+ + H2O (R08294, EC 1.14.14.1). Catalysed by cytochrome P450 family 1 subfamily A2: 129506143.
Felbamate (USPINN) => p-Hydroxyfelbamate. Felbamate + NADPH + H+ + Oxygen <=> p-Hydroxyfelbamate + NADP+ + H2O (R08303, EC 1.14.14.-). Catalysed by cytochrome P450 family 2 subfamily E1: 129523248.
Felbamate (USPINN) => 2-Hydroxyfelbamate. Felbamate + NADPH + H+ + Oxygen <=> 2-Hydroxyfelbamate + NADP+ + H2O (R08304, EC 1.14.14.-). Catalysed by cytochrome P450 family 2 subfamily E1: 129523248.
2-Phenyl-1,3-propanediol monocarbamate => 3-Carbamoyl-2-phenylpropionaldehyde. 2-Phenyl-1,3-propanediol monocarbamate + NAD+ <=> 3-Carbamoyl-2-phenylpropionaldehyde + NADH + H+ (R08306, EC 1.1.1.1). Catalysed by S-(hydroxymethyl)glutathione dehydrogenase / alcohol dehydrogenase: 129507961, 129501406, 129501965; alcohol dehydrogenase 1/7: 129501959; alcohol dehydrogenase 4: 129501966.
3-Carbamoyl-2-phenylpropionaldehyde => 3-Carbamoyl-2-phenylpropionic acid. 3-Carbamoyl-2-phenylpropionaldehyde + NAD+ + H2O <=> 3-Carbamoyl-2-phenylpropionic acid + NADH + H+ (R08307, EC 1.2.1.5). Catalysed by aldehyde dehydrogenase (NAD(P)+): 129502882, ALDH3B1, ALDH3A1.
4-Hydroxy-5-phenyltetrahydro-1,3-oxazin-2-one => 5-Phenyl-1,3-oxazinane-2,4-dione. 4-Hydroxy-5-phenyltetrahydro-1,3-oxazin-2-one + NAD+ <=> 5-Phenyl-1,3-oxazinane-2,4-dione + NADH + H+ (R08310, EC 1.1.1.1). Catalysed by S-(hydroxymethyl)glutathione dehydrogenase / alcohol dehydrogenase: 129507961, 129501406, 129501965; alcohol dehydrogenase 1/7: 129501959; alcohol dehydrogenase 4: 129501966.
Didemethylcitalopram => Citalopram aldehyde. Didemethylcitalopram + H2O + Oxygen <=> Citalopram aldehyde + Ammonia + Hydrogen peroxide (R08348, EC 1.4.3.4). Catalysed by monoamine oxidase: MAOB (129518550), MAOA (129518630).
Citalopram aldehyde => Citalopram propionic acid. Citalopram aldehyde + H2O + Oxygen <=> Citalopram propionic acid + Hydrogen peroxide (R08349, EC 1.2.3.1). Catalysed by aldehyde oxidase: 129522687, 129522704, 129522777.
Demethylcitalopram => Citalopram aldehyde. Demethylcitalopram + Oxygen + H2O <=> Citalopram aldehyde + Methylamine + Hydrogen peroxide (R08347, EC 1.4.3.4). Catalysed by monoamine oxidase: MAOB, MAOA.
Citalopram (USP/INN) => Citalopram aldehyde. Citalopram + Oxygen + H2O <=> Citalopram aldehyde + Dimethylamine + Hydrogen peroxide (R08346, EC 1.4.3.4). Catalysed by monoamine oxidase: MAOB, MAOA.

Compounds on the reference map, across all species:
Acrolein; Morphine; Hydroxytamoxifen; Codeine; Chloroacetaldehyde; Carbamazepine; Ifosfamide; Lidocaine; Tamoxifen; Methadone; Valproic acid; Oxcarbazepine; 10-Hydroxycarbazepine; Dihydroxycarbazepine; Carbamazepine-10,11-epoxide; Felbamate; Citalopram; 4-Hydroxycyclophosphamide; 4-Ketocyclophosphamide; Aldophosphamide; Carboxyphosphamide; Phosphoramide mustard; Cyclophosphamide; Levomethadyl acetate; 2,6-Dimethylaniline; 4-Glutathionyl cyclophosphamide; Normorphine; alpha-Hydroxytamoxifen; Tamoxifen N-oxide; N-Desmethyltamoxifen; Endoxifen; N,N-Didesmethyltamoxifen; alpha-Hydroxy-N-desmethyltamoxifen; Dechloroethylcyclophosphamide; Alcophosphamide; Nornitrogen mustard; 4-Hydroxyifosfamide; 4-Ketoifosfamide; 2-Dechloroethylifosfamide; Aldoifosfamide; Carboxyifosfamide; Alcoifosfamide; Isophosphoramide mustard; 3-Hydroxylidocaine; Monoethylglycinexylidide; Glycinexylidide; 4-Hydroxy-2,6-dimethylaniline; 2-Amino-3-methylbenzoate; 3-Hydroxymonoethylglycinexylidide; Norcodeine; Codeine-6-glucuronide; Morphine-6-glucuronide; 2-Hydroxyfelbamate; p-Hydroxyfelbamate; 2-Phenyl-1,3-propanediol monocarbamate; 3-Carbamoyl-2-phenylpropionaldehyde; 3-Carbamoyl-2-phenylpropionic acid; Atropaldehyde; 4-Hydroxy-5-phenyltetrahydro-1,3-oxazin-2-one; 5-Phenyl-1,3-oxazinane-2,4-dione; 2-Hydroxycarbamazepine; 3-Hydroxycarbamazepine; 2,3-Dihydroxycarbamazepine; 2-Hydroxyiminostilbene; 2H-Dibenz[b,f]azepin-2-one; Carbamazepine-o-quinone; Citalopram N-oxide; Demethylcitalopram; Didemethylcitalopram; Citalopram propionic acid; Citalopram aldehyde; Morphine-3-glucuronide; 2-n-Propyl-4-pentenoic acid; 4-Hydroxyvalproic acid; 5-Hydroxyvalproic acid; 3-Hydroxyvalproic acid; 3-Oxovalproic acid; 2-n-Propyl-2-pentenoic acid; 2-n-Propyl-3-pentenoic acid; 2-n-Propyl-4-oxopentanoic acid; 2-Propyl-2,4-pentadienoic acid; 2-Propylsuccinic acid; 2-Propylglutaric acid; 2-Ethylidene-1,5-dimethyl-3,3-diphenylpyrrolidine; 2-Ethyl-5-methyl-3,3-diphenyl-1-pyrroline; L-alpha-Acetyl-N-normethadol; L-alpha-Acetyl-N,N-dinormethadol
